Photosynthesis - Cyanidioschyzon merolae
KEGG pathway cme00195
Organism: Cyanidioschyzon merolae (Eukaryotes > Plants > Red algae > Bangiophyceae)
The steps and any description are KEGG's general ones. This genome's genes are matched to them by orthology.
Class: Metabolism > Energy metabolism

Photosynthesis in green plants and specialized bacteria is the process of utilizing light energy to synthesize organic compounds from carbon dioxide and water. It consists of the light dependent part (light reaction) and the light independent part (dark reaction, carbon fixation). The light reaction takes place in thylakoid, a membrane-bound compartment inside chloroplasts and cyanobacteria. The light energy is used by photosystems I and II to generate proton motive force and reducing power (NADPH or NADH). The proton motive force is used by ATP synthase to generate ATP, essentially in the same way as the mitochondrial respiratory chain. The supplies of ATP and NAD(P)H are then used to fix carbon dioxide.

Reactions:
Plastoquinol + Oxidized plastocyanin => Plastoquinone + Reduced plastocyanin. Plastoquinol + 2 Oxidized plastocyanin + 2 H+ <=> Plastoquinone + 2 Reduced plastocyanin + 4 H+ (R03817, EC 7.1.1.6). Catalysed by cytochrome b6-f complex iron-sulfur subunit: CYME_CMO066C, CYME_CMI281C, CYME_CMQ165C.
Plastoquinone + H2O => Plastoquinol + Oxygen. 2 H2O + 2 Plastoquinone + 4 hn <=> Oxygen + 2 Plastoquinol (R09503, EC 1.10.3.9). Catalysed by photosystem II P680 reaction center D1 protein: psbA (CymeCp038); photosystem II P680 reaction center D2 protein: psbD (CymeCp070).
Reduced plastocyanin + Oxidized ferredoxin => Oxidized plastocyanin + Reduced ferredoxin. Reduced plastocyanin + Oxidized ferredoxin + hn <=> Oxidized plastocyanin + Reduced ferredoxin (R09542, EC 1.97.1.12). Catalysed by photosystem I P700 chlorophyll a apoprotein A1: psaA (CymeCp112); photosystem I P700 chlorophyll a apoprotein A2: psaB (CymeCp113); photosystem I iron-sulfur center: psaC (CymeCp050).

Other genes on the map:
psbB (CymeCp103): photosystem II 47 kDa protein [K02704]
psbC (CymeCp071): photosystem II 44 kDa protein [K02705]
psbE (CymeCp199): photosystem II protein V [K02707]
psbF (CymeCp198): photosystem II protein VI [K02708]
psbH (CymeCp106): photosystem II protein H [K02709]
psbI (CymeCp207): photosystem II protein I [K02710]
psbJ (CymeCp196): photosystem II protein J [K02711]
psbK (CymeCp117): photosystem II protein K [K02712]
psbL (CymeCp197): photosystem II protein L [K02713]
CYME_CMT182C: photosystem II protein M [K02714]
CYME_CMI290C: manganese-stabilzing protein precursor [K02716]
CYME_CMN290C: photosystem II oxygen-evolving complex 23K protein [K02717]
CYME_CMC133C: similar to oxygen-evolving complex component PsbQ [K08901]
psbT (CymeCp104): photosystem II protein T [K02718]
CYME_CMI248C: photosystem II 12 kD extrinsic protein [K02719]
psbV (CymeCp178): photosystem II cytochrome c550 [K02720]
psbZ (CymeCp118): Ycf9 [K02724]
CYME_CMK176C: photosystem II protein Psb27 [K08902]
psaD (CymeCp119): photosystem I subunit II [K02692]
psaE (CymeCp107): photosystem I subunit IV [K02693]
psaF (CymeCp172): photosystem I subunit III [K02694]
psaI (CymeCp195): photosystem I reaction center subunit IV [K02696]
psaJ (CymeCp173): photosystem I subunit IX [K02697]
psaL (CymeCp203): photosystem I subunit XI [K02699]
CYME_CMP086C: hypothetical protein [K14332]
petA (CymeCp129): cytochrome f [K02634]
petB (CymeCp081): cytochrome b6 [K02635]
petD (CymeCp082): cytochrome b6/f complex subunit IV [K02637]
petG (CymeCp116): cytochrome b6/f complex subunit V [K02640]
petN (CymeCp122): cytochrome b6/f complex subunit VIII [K03689]
CYME_CML015C: similar to ferredoxin [K02639]
CYME_CMR278C: probable ferredoxin [K02639]
petF (CymeCp166): ferredoxin [K02639]
CYME_CMR052C: ferredoxin-NADP+ reductase [K02641; EC 1.18.1.2]
petJ (CymeCp179): cytochrome c553 [K08906]
atpE (CymeCp168): ATP synthase CF1 epsilon subunit [K02114]
atpB (CymeCp169): ATP synthase CF1 beta subunit [K02112; EC 7.1.2.2, 7.2.2.1]
CYME_CMQ087C: chloroplast F-type ATPase CF1 subunit gamma, precursor [K02115]
atpA (CymeCp193): ATP synthase CF1 alpha subunit [K02111; EC 7.1.2.2, 7.2.2.1]
CYME_CME198C: mitochondrial F1FO ATP synthase subunit ATP5 [K02113]
atpH (CymeCp189): ATP synthase CF0 C subunit [K02110]
atpI (CymeCp188): ATP synthase CF0 A subunit [K02108]

Modules complete in this genome:
Photosystem II (M00161)
Photosystem I (M00163)
